RNA biosynthesis > transcriptional regulation > transcriptional repression > PPD-KIX repressor complex > component PEAPOD
Gossypium hirsutum, MapMan bin assignment (PLAZA 5.0)

Identifier: 15.5.51.7.1
Parent bin: RNA biosynthesis > transcriptional regulation > transcriptional repression > PPD-KIX repressor complex

Genes assigned to this bin (6):
Gohir.D08G072800 Gohir.A12G002900 Gohir.D12G002600 Gohir.A08G064300 Gohir.A10G113842 Gohir.D10G151600
